# Photosynthesis > photophosphorylation > chlororespiration > NADH dehydrogenase-like (NDH) complex > subcomplex A > component NdhK

Organism: Lotus japonicus
Source: MapMan bin assignment (MapMan store resource 543)

Genes assigned to this bin (1):
- ndhK (NADH dehydrogenase 27 kDa subunit)

Identifier: 1.1.8.1.2.4
Parent bin: Photosynthesis > photophosphorylation > chlororespiration > NADH dehydrogenase-like (NDH) complex > subcomplex A
